1,4-dihydroxy-2-naphthoate biosynthesis in Symmachiella dynata

Class: Quinol/quinone metabolism. Proteins placed by automatic annotation (unreviewed entries).

Other members. Genes: menC (Mal52_20090, A0A517ZM23)
